Organism: Marmota monax. Proteins placed by automatic annotation (unreviewed entries).

Sub-pathway: dimethylallyl diphosphate from isopentenyl diphosphate
Step 1 of 1: isopentenyl-diphosphate Delta-isomerase (EC 5.3.3.2). Genes: MONAX_5E014799 (A0A5E4CBR3), MONAX_5E021195 (A0A5E4CC11)
  isopentenyl diphosphate = dimethylallyl diphosphate [RHEA:23284]

Pathway: dimethylallyl diphosphate biosynthesis (isoprenoid biosynthesis) in Marmota monax.
